Pathway: Hippo signaling pathway - multiple species - Branchiostoma belcheri (Belcher's lancelet)
KEGG pathway bbel04392
Organism: Branchiostoma belcheri (Belcher's lancelet) (Eukaryotes > Animals > other Chordates > Cephalochordates)
Derived from the reference map by orthology, which does not show that the pathway is active here.
Class: Environmental Information Processing > Signal transduction

## Interactions and regulation (reference wiring, genes placed by orthology)
  109487256 [DCHS1_2] indirectly activates the complex of 109470595 [WWC1] + 109467654 [NF2] + 109472265 [FRMD6].
  109469253 [FAT4]/109480513 [FAT4] indirectly activates the complex of 109470595 [WWC1] + 109467654 [NF2] + 109472265 [FRMD6].
  109470595 [WWC1] indirectly activates the complex of 109472284 [SAV1] + 109476321 [STK3].
  109478205 [RASSF2_4] inhibits 109476321 [STK3].
  109476321 [STK3] activates 109469233 [LATS1_2] and 109466789 [MOB1] by phosphorylation.
  109469233 [LATS1_2] inhibits 109463791 [YAP1] by phosphorylation.
  109473720 [AJUBA] inhibits 109472284 [SAV1] and 109469233 [LATS1_2].
  109463791 [YAP1] binds 109463392 [TEAD].
  109487256 [DCHS1_2] indirectly activates the complex of 109470595 [WWC1] + 109467654 [NF2].
  109469253 [FAT4]/109480513 [FAT4] indirectly activates the complex of 109470595 [WWC1] + 109467654 [NF2].
  109470595 [WWC1] indirectly activates the complex of 109472284 [SAV1] + 109476321 [STK3].
  109469233 [LATS1_2] inhibits 109463791 [YAP1].

## Genes
  109476321: serine\/threonine-protein kinase 3-like [K04412]
  109466789: MOB kinase activator 1 [K06685]
  109469233: serine\/threonine-protein kinase LATS1-like [K08791; EC 2.7.11.1]
  109463392: transcriptional enhancer factor TEF-1-like isoform X1 [K09448]
  109478205: Ras association domain-containing protein 2/4 [K09851]
  109487256: protocadherin-16/23 [K16507]
  109469253: protocadherin Fat 4-like [K16669]
  109480513: protocadherin Fat 4-like [K16669]
  109473720: Wilms tumor protein 1-interacting protein-like [K16682]
  109467654: merlin [K16684]
  109470595: protein KIBRA [K16685]
  109472284: scaffold protein salvador [K16686]
  109463791: transcriptional coactivator YAP1 [K16687]
  109472265: FERM domain-containing protein 6 [K16822]
